Coenzyme metabolism > biotin biosynthesis
Fragaria vesca, MapMan bin assignment (PLAZA 5.0)

Identifier: 7.6
Parent bin: Coenzyme metabolism
Child terms with annotated genes: Coenzyme metabolism > biotin biosynthesis > 7-keto-8-aminopelargonic acid (KAPA) synthase (1); Coenzyme metabolism > biotin biosynthesis > bifunctional diaminopelargonic acid (DAPA) aminotransferase and dethiobiotin synthetase (1); Coenzyme metabolism > biotin biosynthesis > biotin synthase (1); Coenzyme metabolism > biotin biosynthesis > biotin:protein ligase (2)

Coenzyme metabolism > biotin biosynthesis > 7-keto-8-aminopelargonic acid (KAPA) synthase (1):
FvH4_7g11000

Coenzyme metabolism > biotin biosynthesis > bifunctional diaminopelargonic acid (DAPA) aminotransferase and dethiobiotin synthetase (1):
FvH4_4g09130

Coenzyme metabolism > biotin biosynthesis > biotin synthase (1):
FvH4_4g11460

Coenzyme metabolism > biotin biosynthesis > biotin:protein ligase (2):
- FvH4_2g26260
- FvH4_5g31361
